Organism: Streptomyces malaysiensis. Proteins placed by automatic annotation (unreviewed entries).

Sub-pathway: L-leucine from 3-methyl-2-oxobutanoate
Step 1 of 4: 2-isopropylmalate synthase (EC 2.3.3.13). Genes: leuA (SMF913_13332, A0A2J7ZAL7)
  3-methyl-2-oxobutanoate + acetyl-CoA + H2O = (2S)-2-isopropylmalate + CoA + H(+) [RHEA:21524]
Step 2 of 4: 3-isopropylmalate dehydratase (EC 4.2.1.33). Genes: leuD (SMF913_28116, A0A291SXW2), leuC (SMF913_28117, A0A291SXZ2)
  (2R,3S)-3-isopropylmalate = (2S)-2-isopropylmalate [RHEA:32287]
Step 3 of 4: 3-isopropylmalate dehydrogenase (EC 1.1.1.85). Genes: leuB (SMF913_28136, A0A2J7YXD1)
  (2R,3S)-3-isopropylmalate + NAD(+) = 4-methyl-2-oxopentanoate + CO2 + NADH [RHEA:32271]
Step 4 of 4: branched-chain-amino-acid transaminase (EC 2.6.1.42). Genes: SMF913_28135 (A0A2J7YXB3)
  L-isoleucine + 2-oxoglutarate = (S)-3-methyl-2-oxopentanoate + L-glutamate [RHEA:24801]
  L-valine + 2-oxoglutarate = 3-methyl-2-oxobutanoate + L-glutamate [RHEA:24813]
  L-leucine + 2-oxoglutarate = 4-methyl-2-oxopentanoate + L-glutamate [RHEA:18321]

Pathway: L-leucine biosynthesis (amino-acid biosynthesis) in Streptomyces malaysiensis.
